# Solute transport > carrier-mediated transport > DMT superfamily > NST-TPT group > nucleotide sugar transporter (URGT/UXT)

Organism: Calamus simplicifolius
Source: MapMan bin assignment (PLAZA 5.0)

Genes assigned to this bin (8):
CALSI_Maker00011086, CALSI_Maker00037694, CALSI_Maker00000456, CALSI_Maker00018938, CALSI_Maker00007974, CALSI_Maker00043843, CALSI_Maker00006397, CALSI_Maker00007222

Identifier: 24.2.1.1.3
Parent bin: Solute transport > carrier-mediated transport > DMT superfamily > NST-TPT group
